DTTP biosynthesis in Hyalomma excavatum

Class: Pyrimidine metabolism. Proteins placed by automatic annotation (unreviewed entries).

Member: thymidylate synthase (EC 2.1.1.45). Genes: A0A131XHM9
  dUMP + (6R)-5,10-methylene-5,6,7,8-tetrahydrofolate = 7,8-dihydrofolate + dTMP [RHEA:12104]
